# Arachidonic acid metabolism - Malassezia vespertilionis
KEGG pathway mves00590
Organism: Malassezia vespertilionis (Eukaryotes > Fungi > Basidiomycetes > Malasseziomycetes)
Genes are placed on KEGG's reference pathway by orthology. The organism may not use every step.
Only part of this genome's gene assignments is listed here.
Class: Metabolism > Lipid metabolism

## Reactions
- Phosphatidylcholine <=> Arachidonate. Phosphatidylcholine + H2O <=> 1-Acyl-sn-glycero-3-phosphocholine + Arachidonate (R01317, EC 3.1.1.4). Catalysed by cytosolic phospholipase A2: MVES1_002535 (80902042).
- Leukotriene A4 => Leukotriene B4. Leukotriene A4 + H2O <=> Leukotriene B4 (R03057, EC 3.3.2.6). Catalysed by leukotriene-A4 hydrolase: LAP2 (80900977).
